Pathway: Polyketide sugar unit biosynthesis - Flavobacterium ammonificans
KEGG pathway fao00523
Organism: Flavobacterium ammonificans (Prokaryotes > Bacteria > Bacteroidota > Flavobacterium)
The steps and any description are KEGG's general ones. This genome's genes are matched to them by orthology.
Class: Metabolism > Metabolism of terpenoids and polyketides

## dTDP-L-Rha biosynthesis, Glc-1P => dTDP-L-Rha (module M00793, complete in this genome)
(1) D-Glucose 1-phosphate => dTDP-glucose. dTTP + D-Glucose 1-phosphate <=> Diphosphate + dTDP-glucose (R02328, EC 2.7.7.24). Catalysed by glucose-1-phosphate thymidylyltransferase: SHINM13_05320, rmlA (SHINM13_10830).
(2) dTDP-glucose => dTDP-4-oxo-6-deoxy-D-glucose. dTDP-glucose <=> dTDP-4-oxo-6-deoxy-D-glucose + H2O (R06513, EC 4.2.1.46). Catalysed by dTDP-glucose 4,6-dehydratase: SHINM13_05630, rmlB (SHINM13_10810).
(3) dTDP-4-oxo-6-deoxy-D-glucose <=> dTDP-4-dehydro-beta-L-rhamnose (R06514, EC 5.1.3.13). Catalysed by dTDP-4-dehydrorhamnose 3,5-epimerase: rmlC (SHINM13_10760).
(4) dTDP-4-dehydro-beta-L-rhamnose => dTDP-L-rhamnose. dTDP-L-rhamnose + NADP+ <=> dTDP-4-dehydro-beta-L-rhamnose + NADPH + H+ (R02777, EC 1.1.1.133). Catalysed by dTDP-4-dehydrorhamnose reductase: SHINM13_10800.

## Compounds on the reference map, across all species
D-Glucose 1-phosphate; dTDP-4-dehydro-beta-L-rhamnose; dTDP-glucose; dTDP-6-deoxy-beta-L-talose; dTDP-L-rhamnose; dTDP-4-amino-4,6-dideoxy-D-glucose; dTDP-D-glucuronate; dTDP-3,4-dioxo-2,6-dideoxy-D-glucose; dTDP-D-fucose; dTDP-4-dimethylamino-4,6-dideoxy-5-C-methyl-D-allose; dTDP-4-oxo-5-C-methyl-L-rhamnose; dTDP-4-amino-4,6-dideoxy-5-C-methyl-D-allose; dTDP-4-oxo-6-deoxy-D-glucose; dTDP-3-oxo-6-deoxy-D-glucose; dTDP-3-oxo-4,6-dideoxy-D-glucose; dTDP-3-amino-3,4,6-trideoxy-D-glucose; dTDP-D-desosamine; dTDP-6-deoxy-D-allose; dTDP-3-methyl-4-oxo-2,6-dideoxy-L-allose; dTDP-L-mycarose; Maltol; dTDP-L-megosamine; dTDP-L-olivose; dTDP-L-oleandrose; dTDP-4-oxo-2,6-dideoxy-D-glucose; dTDP-3-amino-3,6-dideoxy-D-glucose; dTDP-4-oxo-6-deoxy-D-allose; dTDP-4-oxo-2,6-dideoxy-L-mannose; dTDP-4-oxo-2,6-dideoxy-D-allose; dTDP-D-mycaminose; dTDP-3-amino-2,3,6-trideoxy-4-keto-D-glucose; dTDP-5-dimethyl-L-lyxose; dTDP-3-oxo-2,6-dideoxy-D-glucose; dTDP-2,6-dideoxy-D-kanosamine; dTDP-D-angolosamine; dTDP-4-oxo-2,3,6-trideoxy-D-glucose; dTDP-4-amino-2,3,4,6-tetradeoxy-D-glucose; dTDP-D-forosamine; dTDP-3-methyl-4-oxo-2,6-dideoxy-D-glucose; dTDP-3-amino-3,6-dideoxy-alpha-D-galactopyranose; dTDP-3-dimethylamino-3,6-dideoxy-alpha-D-galactopyranose; dTDP-3-dehydro-6-deoxy-alpha-D-galactopyranose; dTDP-3-acetamido-3,6-dideoxy-alpha-D-galactopyranose; dTDP-alpha-D-fucofuranose; dTDP-3-O-methyl-4-oxo-2,6-dideoxy-L-mannose; dTDP-3-N,N-dimethylamino-2,3,6-trideoxy-4-keto-D-glucose; dTDP-3-N,N-dimethylamino-4-oxo-2,3,6-trideoxy-L-allose; dTDP-4-hydroxyamino-4,6-dideoxy-alpha-D-glucose; dTDP-4-deoxy-4-thio-alpha-D-digitoxose; dTDP-3-O-methyl-beta-L-rhamnose; dTDP-4-oxo-alpha-D-xylose; dTDP-4-oxo-2-deoxy-alpha-D-pentos-2-ene; dTDP-4-oxo-2-deoxy-beta-L-xylose; dTDP-4-amino-2,4-dideoxy-beta-L-xylose; dTDP-4-methylamino-2,4-dideoxy-beta-L-xylose; dTDP-4-ethylamino-3-O-methyl-2,4-dideoxy-L-threo-pentopyranose; dTDP-3-methyl-4-oxo-alpha-D-ribopyranose; dTDP-madurosamine

## Modules complete in this genome
* dTDP-L-Rha biosynthesis, Glc-1P => dTDP-L-Rha (M00793)

## Related pathways
* Novobiocin biosynthesis; Amino sugar and nucleotide sugar metabolism; Streptomycin biosynthesis
